L-arabinose degradation via L-ribulose in Brachybacterium paraconglomeratum

Class: Carbohydrate degradation. Proteins placed by automatic annotation (unreviewed entries).

Sub-pathway: D-xylulose 5-phosphate from L-arabinose (bacterial route)
Step 1 of 3: L-arabinose isomerase (EC 5.3.1.4). Genes: araA (DS079_13150, A0A426SHR0)
  beta-L-arabinopyranose = L-ribulose [RHEA:14821]
